L-fucose metabolism in Buttiauxella warmboldiae

Class: Carbohydrate metabolism. Proteins placed by automatic annotation (unreviewed entries).

Member: L-fucose mutarotase (EC 5.1.3.29); D-ribose pyranase (EC 5.4.99.62). Genes: fucU (EHN07_01155, A0A3N5DR52)
  alpha-L-fucose = beta-L-fucose [RHEA:25580]
  beta-D-ribopyranose = beta-D-ribofuranose [RHEA:25432]
